Purine nucleoside salvage in Serendipita vermifera MAFF 305830

Class: Purine metabolism. Proteins placed by automatic annotation (unreviewed entries).

Other members. Genes: M408DRAFT_327561 (A0A0C2XQS3), M408DRAFT_317954 (A0A0C2XRZ6)
